Organism: Embleya scabrispora. Proteins placed by automatic annotation (unreviewed entries).

Member: ribonucleoside-diphosphate reductase (EC 1.17.4.1). Genes: B4N89_29485 (A0A1T3P5Y0), B4N89_29490 (A0A1T3P8X2)
  a 2'-deoxyribonucleoside 5'-diphosphate + [thioredoxin]-disulfide + H2O = a ribonucleoside 5'-diphosphate + [thioredoxin]-dithiol [RHEA:23252]

Pathway: DNA replication (genetic information processing) in Embleya scabrispora.
